Transport, Outer Membrane Porin in Olivibacter sitiensis DSM 17696
Subsystem of EMBL GEMs Olivibacter sitiensis DSM 17696, a genome-scale metabolic model of Olivibacter sitiensis DSM 17696. It holds 81 reactions and 4 genes.
The model file names no subsystems; reactions are grouped by the subsystem or pathway that their identifiers have in BiGG, VMH, KEGG or MetaCyc, so a group may be only a fragment of its pathway.

1. 5-Dehydro-D-gluconate transport via diffusion (extracellular to periplasm)
   5-Dehydro-D-gluconate [extracellular space] <=> 5-Dehydro-D-gluconate [periplasm]

2. Acetate transport via diffusion (extracellular to periplasm)
   Acetate [extracellular space] <=> Acetate [periplasm]
   Genes: WP_028296261.1 or WP_028297829.1

3. Alpha-ketoglutarate transport via diffusion (extracellular to periplasm)
   2-Oxoglutarate [extracellular space] <=> 2-Oxoglutarate [periplasm]

4. D-alanyl-D-alanine (DalaDala) transport via diffusion (extracellular to periplasm)
   D-Alanyl-D-alanine [extracellular space] <=> D-Alanyl-D-alanine [periplasm]

5. L-arabinose transport via diffusion (extracellular to periplasm)
   L-Arabinose [extracellular space] <=> L-Arabinose [periplasm]

6. Arsenite transport via diffusion (extracellular to periplasm)
   Arsenite [extracellular space] <=> Arsenite [periplasm]

7. L-aspartate transport via diffusion (extracellular to periplasm)
   L-Aspartate [extracellular space] <=> L-Aspartate [periplasm]

8. Butyrate transport via diffusion (extracellular to periplasm)
   Butyrate (n-C4:0) [extracellular space] <=> Butyrate (n-C4:0) [periplasm]
   Genes: WP_028296261.1 or WP_028297829.1

9. Calcium (Ca+2) transport via diffusion (extracellular to periplasm), EC 3.6.3.8
   Calcium [extracellular space] <=> Calcium [periplasm]
   Genes: WP_028296261.1 or WP_028297829.1

10. Cadmium (Cd+2) transport via diffusion (extracellular to periplasm)
   Cadmium [extracellular space] <=> Cadmium [periplasm]
   Genes: WP_028296261.1 or WP_028297829.1

11. Cellobiose transport transport via diffusion extracellular to periplasm
   Cellobiose [extracellular space] <=> Cellobiose [periplasm]
   Genes: WP_028297011.1

12. Cellobiose transport via permease
   Cellobiose [periplasm] => Cellobiose [cytosol]

13. Chloride (Cl-1) transport via diffusion (extracellular to periplasm)
   Chloride [extracellular space] <=> Chloride [periplasm]
   Genes: WP_028296261.1 or WP_028297829.1

14. CO2 transport via diffusion (extracellular to periplasm)
   CO2 [extracellular space] <=> CO2 [periplasm]
   Genes: WP_028296261.1 or WP_028297829.1

15. Cobalt (Co+2) transport via diffusion (extracellular to periplasm)
   Co2+ [extracellular space] <=> Co2+ [periplasm]
   Genes: WP_028296261.1 or WP_028297829.1

16. Copper (Cu+2) transport via diffusion (extracellular to periplasm)
   Cu2+ [extracellular space] <=> Cu2+ [periplasm]
   Genes: WP_028296261.1 or WP_028297829.1

17. Copper (Cu+1) transport via diffusion (extracellular to periplasm)
   Cu+ [extracellular space] <=> Cu+ [periplasm]
   Genes: WP_028296261.1 or WP_028297829.1

18. D-arabinose transport via diffusion (extracellular to periplasm)
   D Arabinose [extracellular space] <=> D Arabinose [periplasm]
   Genes: WP_028297011.1

19. Decanoate transport via diffusion (extracellular to periplasm)
   Decanoate (n-C10:0) [extracellular space] <=> Decanoate (n-C10:0) [periplasm]

20. Deoxyguanosine transport via diffusion (extracellular to periplasm)
   Deoxyguanosine [extracellular space] <=> Deoxyguanosine [periplasm]

21. Deoxyinosine transport via diffusion (extracellular to periplasm)
   Deoxyinosine [extracellular space] <=> Deoxyinosine [periplasm]

22. Ethanol transport via diffusion (extracellular to periplasm)
   Ethanol [extracellular space] <=> Ethanol [periplasm]
   Genes: WP_028296261.1 or WP_028297829.1

23. Iron (II) transport via diffusion (extracellular to periplasm)
   Fe2+ [extracellular space] <=> Fe2+ [periplasm]
   Genes: WP_028296261.1 or WP_028297829.1

24. Iron (III) transport via diffusion (extracellular to periplasm)
   Fe3+ [extracellular space] <=> Fe3+ [periplasm]
   Genes: WP_028296261.1 or WP_028297829.1

25. Formate transport via diffusion (extracellular to periplasm)
   Formate [extracellular space] <=> Formate [periplasm]
   Genes: WP_028296261.1 or WP_028297829.1

26. L-fucose transport via diffusion (extracellular to periplasm)
   L-Fucose [extracellular space] <=> L-Fucose [periplasm]

27. Fumarate transport via diffusion (extracellular to periplasm)
   Fumarate [extracellular space] <=> Fumarate [periplasm]

28. D-glucose 1-phosphate transport via diffusion
   D-Glucose 1-phosphate [extracellular space] <=> D-Glucose 1-phosphate [periplasm]

29. Glycero-3-phosphoethanolamine transport via diffusion (extracellular to periplasm)
   Sn-Glycero-3-phosphoethanolamine [extracellular space] <=> Sn-Glycero-3-phosphoethanolamine [periplasm]

30. Glycerophoglycerol transport via diffusion (extracellular to periplasm)
   Glycerophosphoglycerol [extracellular space] <=> Glycerophosphoglycerol [periplasm]

31. D-galactose 1-phosphate transport via diffusion (extracellular to periplasm)
   Alpha-D-Galactose 1-phosphate [extracellular space] <=> Alpha-D-Galactose 1-phosphate [periplasm]

32. Beta D-galactose transport via diffusion (extracellular to periplasm)
   Beta D-Galactose [extracellular space] <=> Beta D-Galactose [periplasm]

33. D-galactose transport via diffusion (extracellular to periplasm)
   D-Galactose [extracellular space] <=> D-Galactose [periplasm]

34. D-galacturonate transport via diffusion (extracellular to periplasm)
   D-Galacturonate [extracellular space] <=> D-Galacturonate [periplasm]
   Genes: WP_028296261.1 or WP_028297829.1

35. D-glucuronat transport via diffusion (extracellular to periplasm)
   D-Glucuronate [extracellular space] <=> D-Glucuronate [periplasm]
   Genes: WP_028296261.1 or WP_028297829.1

36. L-glutamine transport via diffusion (extracellular to periplasm)
   L-Glutamine [extracellular space] <=> L-Glutamine [periplasm]

37. Glycine betaine transport via diffusion (extracellular to periplasm)
   Glycine betaine [extracellular space] <=> Glycine betaine [periplasm]

38. Glycerol transport via diffusion (extracellular to periplasm)
   Glycerol [extracellular space] <=> Glycerol [periplasm]
   Genes: WP_028296261.1 or WP_028297829.1

39. Guanosine transport via diffusion (extracellular to periplasm)
   Guanosine [extracellular space] <=> Guanosine [periplasm]

40. H2O transport via diffusion (extracellular to periplasm)
   H2O [extracellular space] <=> H2O [periplasm]
   Genes: WP_028296261.1 or WP_028296812.1 or WP_028297829.1 (can also be spontaneous)

41. H2s transport via diffusion (extracellular to periplasm)
   Hydrogen sulfide [extracellular space] <=> Hydrogen sulfide [periplasm]

42. Hydrogen transport via diffusion (extracellular to periplasm)
   H2 [extracellular space] <=> H2 [periplasm]
   Genes: WP_028296261.1 or WP_028297829.1

43. Proton transport via diffusion (extracellular to periplasm)
   H+ [extracellular space] <=> H+ [periplasm]
   Genes: WP_028296261.1 or WP_028297829.1

44. Hexanoate transport via diffusion (extracellular to periplasm)
   Hexanoate (n-C6:0) [extracellular space] <=> Hexanoate (n-C6:0) [periplasm]

45. Hypoxanthine transport via diffusion (extracellular to periplasm)
   Hypoxanthine [extracellular space] <=> Hypoxanthine [periplasm]
   Genes: WP_028296261.1 or WP_028297829.1

46. L-idonate transport via diffusion (extracellular to periplasm)
   L-Idonate [extracellular space] <=> L-Idonate [periplasm]

47. L-isoleucine transport via diffusion (extracellular to periplasm)
   L-Isoleucine [extracellular space] <=> L-Isoleucine [periplasm]
   Genes: WP_028296261.1 or WP_028297829.1

48. Indole transport via diffusion (extracellular to periplasm)
   Indole [extracellular space] <=> Indole [periplasm]

49. Inositol transport via diffusion (extracellular to periplasm)
   Myo-Inositol [extracellular space] <=> Myo-Inositol [periplasm]

50. Potassium transport via diffusion (extracellular to periplasm)
   Potassium [extracellular space] <=> Potassium [periplasm]
   Genes: WP_028296261.1 or WP_028297829.1

51. L-leucine transport via diffusion (extracellular to periplasm)
   L-Leucine [extracellular space] <=> L-Leucine [periplasm]
   Genes: WP_028296261.1 or WP_028297829.1

52. L-Lyxose transport via diffusion (extracellular to periplasm)
   L-Lyxose [extracellular space] <=> L-Lyxose [periplasm]

53. D-Malate transport via diffusion (extracellular to periplasm)
   D-Malate [extracellular space] <=> D-Malate [periplasm]

54. Malate transport via diffusion (extracellular to periplasm)
   L-Malate [extracellular space] <=> L-Malate [periplasm]

55. Methanol transport via diffusion (extracellular to periplasm)
   Methanol [extracellular space] <=> Methanol [periplasm]
   Genes: WP_028296261.1 or WP_028297829.1

56. L-methionine transport via diffusion (extracellular to periplasm)
   L-Methionine [extracellular space] <=> L-Methionine [periplasm]

57. Magnesium (Mg+2) transport via diffusion (extracellular to periplasm)
   Magnesium [extracellular space] <=> Magnesium [periplasm]
   Genes: WP_028296261.1 or WP_028297829.1

58. Manganese (Mn+2) transport via diffusion (extracellular to periplasm)
   Mn2+ [extracellular space] <=> Mn2+ [periplasm]
   Genes: WP_028296261.1 or WP_028297829.1

59. Sodium transport via diffusion (extracellular to periplasm)
   Sodium [extracellular space] <=> Sodium [periplasm]
   Genes: WP_028296261.1 or WP_028297829.1

60. Ammonia transport via diffusion (extracellular to periplasm)
   Ammonium [extracellular space] <=> Ammonium [periplasm]
   Genes: WP_028296261.1 or WP_028297829.1 (can also be spontaneous)

61. Nickel transport via diffusion (extracellular to periplasm)
   Nickel [extracellular space] <=> Nickel [periplasm]
   Genes: WP_028296261.1 or WP_028297829.1

62. Nitrite transport via diffusion (extracellular to periplasm)
   Nitrite [extracellular space] <=> Nitrite [periplasm]
   Genes: WP_028296261.1 or WP_028297829.1

63. Nitrate transport via diffusion (extracellular to periplasm)
   Nitrate [extracellular space] <=> Nitrate [periplasm]
   Genes: WP_028296261.1 or WP_028297829.1

64. Oxaloacetate transport via diffusion extracellular to periplasm, EC 5.3.2.2
   Oxaloacetate [extracellular space] <=> Oxaloacetate [periplasm]

65. Octanoate transport via diffusion (extracellular to periplasm)
   Octanoate (n-C8:0) [extracellular space] <=> Octanoate (n-C8:0) [periplasm]

66. Orotate transport via diffusion (extracellular to periplasm)
   Orotate [extracellular space] <=> Orotate [periplasm]

67. L-phenylalanine transport via diffusion (extracellular to periplasm)
   L-Phenylalanine [extracellular space] <=> L-Phenylalanine [periplasm]

68. Phosphate transport via diffusion (extracellular to periplasm)
   Phosphate [extracellular space] <=> Phosphate [periplasm]
   Genes: WP_028296261.1 or WP_028297829.1

69. Propionate transport via diffusion
   Propionate (n-C3:0) [extracellular space] <=> Propionate (n-C3:0) [periplasm]
   Genes: WP_028296261.1 or WP_028297829.1

70. Pyruvate transport via diffusion (extracellular to periplasm)
   Pyruvate [extracellular space] <=> Pyruvate [periplasm]
   Genes: WP_028296261.1 or WP_028297829.1

71. Raffinose transport transport via diffusion extracellular to periplasm
   Raffinose [extracellular space] <=> Raffinose [periplasm]
   Genes: WP_028297011.1

72. L-rhamnose transport via diffusion (extracellular to periplasm)
   L-Rhamnose [extracellular space] <=> L-Rhamnose [periplasm]

73. Shikimate transport via diffusion (extracellular to periplasm)
   Shikimate [extracellular space] <=> Shikimate [periplasm]

74. Sulfite transport via diffusion (extracellular to periplasm)
   Sulfite [extracellular space] <=> Sulfite [periplasm]
   Genes: WP_028296261.1 or WP_028297829.1

75. Sulfate transport via diffusion (extracellular to periplasm)
   Sulfate [extracellular space] <=> Sulfate [periplasm]
   Genes: WP_028296261.1 or WP_028297829.1

76. Succinate transport via diffusion (extracellular to periplasm)
   Succinate [extracellular space] <=> Succinate [periplasm]

77. Taurine transport via diffusion (extracellular to periplasm)
   Taurine [extracellular space] <=> Taurine [periplasm]
   Genes: WP_028296261.1 or WP_028297829.1

78. Trehalose transport via diffusion (extracellular to periplasm)
   Trehalose [extracellular space] <=> Trehalose [periplasm]

79. Thiosulfate transport via diffusion (extracellular to periplasm)
   Thiosulfate [extracellular space] <=> Thiosulfate [periplasm]
   Genes: WP_028296261.1 or WP_028297829.1

80. D-xylose transport via diffusion (extracellular to periplasm)
   D-Xylose [extracellular space] <=> D-Xylose [periplasm]

81. Zinc (Zn+2) transport via diffusion (extracellular to periplasm)
   Zinc [extracellular space] <=> Zinc [periplasm]
   Genes: WP_028296261.1 or WP_028297829.1

Genes: WP_028296261.1, WP_028297829.1, WP_028297011.1, WP_028296812.1